[NiFe] hydrogenase maturation in Salipiger thiooxidans

Class: Protein modification. Proteins placed by automatic annotation (unreviewed entries).

Member. Genes: SAMN04488105_105167 (A0A1G7E741)
  C-terminal L-cysteinyl-[HypE protein] + carbamoyl phosphate + ATP + H2O = C-terminal S-carboxamide-L-cysteinyl-[HypE protein] + AMP + phosphate + diphosphate + H(+) [RHEA:55636]
